Malonyl-CoA biosynthesis in Lysobacter concretionis Ko07 = DSM 16239

Class: Lipid metabolism. Proteins placed by automatic annotation (unreviewed entries).

Sub-pathway: malonyl-CoA from acetyl-CoA
Step 1 of 1: biotin carboxylase (EC 6.3.4.14). Genes: N792_02640 (A0A0A0ENY8)
  N(6)-biotinyl-L-lysyl-[protein] + hydrogencarbonate + ATP = N(6)-carboxybiotinyl-L-lysyl-[protein] + ADP + phosphate + H(+) [RHEA:13501]
Step 1 of 1: acetyl-CoA carboxytransferase (EC 2.1.3.15). Genes: accD (N792_06545, A0A0A0ELX1), accA (N792_04585, A0A0A0EQA3)
  N(6)-carboxybiotinyl-L-lysyl-[protein] + acetyl-CoA = N(6)-biotinyl-L-lysyl-[protein] + malonyl-CoA [RHEA:54728]
